Organism: Faucicola osloensis. Proteins placed by automatic annotation (unreviewed entries).

Member: lipid IVA 3-deoxy-D-manno-octulosonic acid transferase (EC 2.4.99.12). Genes: waaA (NCTC10465_01542, A0A378QAC0)
  lipid IVA (E. coli) + CMP-3-deoxy-beta-D-manno-octulosonate = alpha-Kdo-(2->6)-lipid IVA (E. coli) + CMP + H(+) [RHEA:28066]

Pathway: LPS core biosynthesis (bacterial outer membrane biogenesis) in Faucicola osloensis.
